Regulon: Sevir.5G077800 targets
Species: Setaria viridis
Database: PlantRegMap
Method: promoter motif matches that lie in conserved elements or pass the FunTFBS conservation filter

Targets with a functional binding site (FunTFBS) (13):
Sevir.1G007400, Sevir.1G356000, Sevir.2G399200, Sevir.2G421200, Sevir.3G221400, Sevir.5G217600, Sevir.5G343100, Sevir.7G042400, Sevir.7G115200, Sevir.9G096600, Sevir.9G159700, Sevir.9G512600, Sevir.9G582100

Targets with a motif in a conserved element (49):
Sevir.1G019300, Sevir.1G020100, Sevir.1G075900, Sevir.1G150200, Sevir.1G194900, Sevir.1G219000, Sevir.1G253600, Sevir.1G253900, Sevir.1G262600, Sevir.1G290000, Sevir.1G298100, Sevir.1G298200, Sevir.1G351000, Sevir.1G351100, Sevir.2G000600, Sevir.2G117600, Sevir.2G228400, Sevir.2G363000, Sevir.3G015300, Sevir.3G244200, Sevir.3G312200, Sevir.3G418100, Sevir.4G046900, Sevir.4G177600, Sevir.4G242900,
Sevir.4G248000, Sevir.4G264500, Sevir.5G075500, Sevir.5G136700, Sevir.5G326000, Sevir.5G376300, Sevir.6G040900, Sevir.7G002200, Sevir.7G064500, Sevir.7G283000, Sevir.7G297500, Sevir.8G058100, Sevir.8G108900, Sevir.8G109400, Sevir.8G143400, Sevir.8G159400, Sevir.9G053400, Sevir.9G130900, Sevir.9G292400, Sevir.9G304500, Sevir.9G315700, Sevir.9G412300, Sevir.9G465500, Sevir.9G471600
